Cucsa.103240 targets
Cucumis sativus, PlantRegMap

Method: promoter scan with the factor's binding motif, no further support

Genes with the motif in their promoter (233):
Cucsa.200440, Cucsa.069360, Cucsa.228030, Cucsa.086690, Cucsa.183380, Cucsa.173440, Cucsa.395760, Cucsa.349280, Cucsa.311480, Cucsa.182150, Cucsa.201800, Cucsa.196490, Cucsa.244590, Cucsa.165220, Cucsa.142740, Cucsa.138990, Cucsa.045330, Cucsa.383360, Cucsa.032570, Cucsa.091480, Cucsa.066610, Cucsa.378700, Cucsa.353070, Cucsa.135450, Cucsa.123970,
Cucsa.043620, Cucsa.148430, Cucsa.395750, Cucsa.360730, Cucsa.238180, Cucsa.242410, Cucsa.198410, Cucsa.331900, Cucsa.137710, Cucsa.169230, Cucsa.381320, Cucsa.084880, Cucsa.074850, Cucsa.113650, Cucsa.256060, Cucsa.105840, Cucsa.139070, Cucsa.090340, Cucsa.341790, Cucsa.124240, Cucsa.289030, Cucsa.089850, Cucsa.383510, Cucsa.365380, Cucsa.302290,
Cucsa.236640, Cucsa.117110, Cucsa.358620, Cucsa.257940, Cucsa.075610, Cucsa.251790, Cucsa.133460, Cucsa.052690, Cucsa.357380, Cucsa.321950, Cucsa.338540, Cucsa.204850, Cucsa.394280, Cucsa.284840, Cucsa.023720, Cucsa.138790, Cucsa.248500, Cucsa.313880, Cucsa.025250, Cucsa.350990, Cucsa.281530, Cucsa.308410, Cucsa.077110, Cucsa.308480, Cucsa.096920,
Cucsa.228060.1, Cucsa.273180, Cucsa.156350, Cucsa.332360, Cucsa.251880, Cucsa.127430, Cucsa.365110, Cucsa.283140, Cucsa.362430, Cucsa.003880, Cucsa.157220, Cucsa.177630, Cucsa.322880, Cucsa.388140, Cucsa.163610, Cucsa.053970, Cucsa.088680, Cucsa.119540, Cucsa.282130, Cucsa.024030, Cucsa.237430, Cucsa.038080, Cucsa.063200, Cucsa.247750, Cucsa.130260,
Cucsa.012030, Cucsa.116160, Cucsa.286220, Cucsa.363910, Cucsa.046090, Cucsa.090780, Cucsa.162550, Cucsa.258880, Cucsa.365310, Cucsa.185610, Cucsa.212230, Cucsa.330280, Cucsa.158830, Cucsa.153600, Cucsa.084920, Cucsa.220180, Cucsa.050130, Cucsa.244500, Cucsa.395450, Cucsa.121080, Cucsa.321940, Cucsa.105510, Cucsa.238130, Cucsa.365000, Cucsa.132660,
Cucsa.281470, Cucsa.398040, Cucsa.017930, Cucsa.229240, Cucsa.111900, Cucsa.256390, Cucsa.088170, Cucsa.136020, Cucsa.149570, Cucsa.286010, Cucsa.129120, Cucsa.134480, Cucsa.257740, Cucsa.181450, Cucsa.152670, Cucsa.313720, Cucsa.219880, Cucsa.342050, Cucsa.234290, Cucsa.253860, Cucsa.316840, Cucsa.302560, Cucsa.096910, Cucsa.251430, Cucsa.388600,
Cucsa.212560, Cucsa.306460, Cucsa.005290, Cucsa.184750, Cucsa.247730, Cucsa.359320, Cucsa.130070, Cucsa.289070, Cucsa.086700, Cucsa.160550, Cucsa.049300, Cucsa.361030, Cucsa.174600, Cucsa.103270, Cucsa.133680, Cucsa.166040, Cucsa.050520, Cucsa.374750, Cucsa.339120, Cucsa.160020, Cucsa.283010, Cucsa.350660, Cucsa.053310, Cucsa.160320, Cucsa.365480,
Cucsa.086290, Cucsa.303870, Cucsa.395460, Cucsa.287450, Cucsa.102900, Cucsa.050240, Cucsa.352290, Cucsa.036120, Cucsa.219270, Cucsa.149800, Cucsa.069350, Cucsa.341420, Cucsa.162870, Cucsa.257130, Cucsa.260220, Cucsa.205120, Cucsa.386110, Cucsa.246740, Cucsa.341310, Cucsa.256850, Cucsa.273020, Cucsa.133520, Cucsa.087010, Cucsa.132450, Cucsa.102970,
Cucsa.281600, Cucsa.349170, Cucsa.349660, Cucsa.278210, Cucsa.320530, Cucsa.178740, Cucsa.092460, Cucsa.243390, Cucsa.342510, Cucsa.177300, Cucsa.178510, Cucsa.124740, Cucsa.291290, Cucsa.328230, Cucsa.050260, Cucsa.242500, Cucsa.031670, Cucsa.050140, Cucsa.284270, Cucsa.228250, Cucsa.256960, Cucsa.124690, Cucsa.089910, Cucsa.112380, Cucsa.002540,
Cucsa.130600, Cucsa.034360, Cucsa.364890, Cucsa.218220, Cucsa.105530, Cucsa.140340, Cucsa.362220, Cucsa.157230
